A KEGG organism pathway
Organism: Desulfuromonas soudanensis (Prokaryotes > Bacteria > Thermodesulfobacteriota > Desulfuromonas)
Genes are placed on KEGG's reference pathway by orthology. The organism may not use every step.

Genes
- DSOUD_0010: endonuclease III-related DNA glycosidase, HhH-GPD superfamily [K10773; EC 3.2.2.-, 4.2.99.18]
- DSOUD_0281: A/G-specific DNA-adenine glycosylase [K03575; EC 3.2.2.31]
- mutM (DSOUD_1403): formamidopyrimidine-DNA glycosylase [K10563; EC 3.2.2.23, 4.2.99.18]
- tag (DSOUD_0220): DNA-3-methyladenine glycosylase I [K01246; EC 3.2.2.20]
- DSOUD_1210: uracil-DNA glycosylase, family 4 [K21929; EC 3.2.2.27]
- DSOUD_2813: uracil-DNA glycosylase [K21929; EC 3.2.2.27]
- xth (DSOUD_3110): exodeoxyribonuclease III [K01142; EC 3.1.11.2]
- nfo (DSOUD_3153): endonuclease IV [K01151; EC 3.1.21.2]
- polA (DSOUD_0577): DNA polymerase I [K02335; EC 2.7.7.7]
- recJ (DSOUD_1369): exonuclease RecJ [K07462; EC 3.1.-.-]
- ligA (DSOUD_2935): DNA ligase, NAD-dependent [K01972; EC 6.5.1.2]
- DSOUD_3244: NAD-dependent DNA ligase [K01972; EC 6.5.1.2]

Name of this pathway: Base excision repair - Desulfuromonas soudanensis
KEGG pathway des03410
Class: Genetic Information Processing > Replication and repair

Base excision repair (BER) is the predominant DNA damage repair pathway for the processing of small base lesions, derived from oxidation and alkylation damages. BER is normally defined as DNA repair initiated by lesion-specific DNA glycosylases and completed by either of the two sub-pathways: short-patch BER where only one nucleotide is replaced and long-patch BER where 2-13 nucleotides are replaced. Each sub-pathway of BER relies on the formation of protein complexes that assemble at the site of the DNA lesion and facilitate repair in a coordinated fashion. This process of complex formation appears to provide an increase in specificity and efficiency to the BER pathway, thereby facilitating the maintenance of genome integrity by preventing the accumulation of highly toxic repair intermediates.
